One subsystem of 463014.3 (emmamglass/ProbioticsAndWomensHealth), a genome-scale metabolic model of Bordetella flabilis: 3 reactions and 4 genes.
The model file names no subsystems; reactions are grouped by the subsystem or pathway that their identifiers have in BiGG, VMH, KEGG or MetaCyc, so a group may be only a fragment of its pathway.
Gene identifiers with a prefix, such as hht:F506_08165, appear to be sequence matches in KEGG and can belong to other species.

1. D-Glutamine amidohydrolase, EC 3.5.1.2, 3.5.1.35, 3.5.1.38
   D-Glutamine + H2O → NH3 + D-Glutamate  (cytosol)
   Genes: hht:F506_08165

2. UDP-N-acetylmuramoyl-L-alanine:D-glutamate ligase(ADP-forming), EC 6.3.2.9
   UDP-N-acetylmuramoyl-L-alanine + D-Glutamate + ATP → UDP-N-acetylmuramoyl-L-alanyl-D-glutamate + ADP + Phosphate + H+  (cytosol)
   Genes: bfz:BAU07_05970

3. UDP-N-acetylmuramate:L-alanine ligase (ADP-forming), EC 6.3.2.8
   UDP-MurNAc + ATP + L-Alanine → ADP + Phosphate + H+ + UDP-N-acetylmuramoyl-L-alanine  (cytosol)
   Genes: sti:Sthe_1991 or bfz:BAU07_05985

Subsystem: D-Glutamine and D-glutamate metabolism